Valine, leucine, and isoleucine metabolism in Moraxella macacae 0408225
Subsystem of EMBL GEMs Moraxella macacae 0408225, a genome-scale metabolic model of Moraxella macacae 0408225. It holds 15 reactions and 12 genes.
The model file names no subsystems; reactions are grouped by the subsystem or pathway that their identifiers have in BiGG, VMH, KEGG or MetaCyc, so a group may be only a fragment of its pathway.

1. Acetolactate synthase, EC 2.2.1.6
   H+ + 2 Pyruvate → (S)-2-Acetolactate + CO2  (cytosol)
   Genes: WP_009501777.1 and WP_009501778.1

2. Ketol-acid reductoisomerase (2,3-dihydroxy-3-methylbutanoate), EC 1.1.1.86
   (R)-2,3-Dihydroxy-3-methylbutanoate + NADP+ ⇌ (S)-2-Acetolactate + H+ + NADPH  (cytosol)
   Genes: WP_009501779.1

3. Dihydroxy-acid dehydratase (2,3-dihydroxy-3-methylbutanoate), EC 4.2.1.9
   (R)-2,3-Dihydroxy-3-methylbutanoate → 3-Methyl-2-oxobutanoate + H2O  (cytosol)
   Genes: WP_009502266.1

4. 2-isopropylmalate synthase, EC 2.3.3.13
   3-Methyl-2-oxobutanoate + Acetyl-CoA + H2O → 3-Carboxy-3-hydroxy-4-methylpentanoate + CoA + H+  (cytosol)
   Genes: WP_009502004.1

5. 2-isopropylmalate hydratase, EC 4.2.1.33
   2-Isopropylmaleate + H2O ⇌ 3-Carboxy-3-hydroxy-4-methylpentanoate  (cytosol)
   Genes: WP_009501759.1 and WP_009501767.1

6. Valine transaminase, EC 2.6.1.6
   2-Oxoglutarate + L-Valine ⇌ 3-Methyl-2-oxobutanoate + L-Glutamate  (cytosol)
   Genes: WP_040625373.1

7. Isoleucine transaminase, EC 2.6.1.42
   2-Oxoglutarate + L-Isoleucine ⇌ (S)-3-Methyl-2-oxopentanoate + L-Glutamate  (cytosol)
   Genes: WP_040625373.1

8. Leucine transaminase (irreversible), EC 2.6.1.67
   4-Methyl-2-oxopentanoate + L-Glutamate → 2-Oxoglutarate + L-Leucine  (cytosol)
   Genes: WP_009501893.1 or WP_040625373.1

9. 3-isopropylmalate dehydrogenase, EC 1.1.1.85
   3-Carboxy-2-hydroxy-4-methylpentanoate + NAD+ → 3-Carboxy-4-methyl-2-oxopentanoate + H+ + NADH  (cytosol)
   Genes: WP_009501757.1

10. 2-Oxo-4-methyl-3-carboxypentanoate decarboxylation, EC 1.1.1.85
   3-Carboxy-4-methyl-2-oxopentanoate + H+ → 4-Methyl-2-oxopentanoate + CO2  (cytosol)
   Genes: none (spontaneous)

11. 3-isopropylmalate dehydratase, EC 4.2.1.33
   3-Carboxy-2-hydroxy-4-methylpentanoate ⇌ 2-Isopropylmaleate + H2O  (cytosol)
   Genes: WP_009501759.1 and WP_009501767.1

12. L-threonine deaminase, EC 4.3.1.19
   L-Threonine → 2-Oxobutanoate + Ammonium  (cytosol)
   Genes: WP_009502039.1 or WP_040625352.1

13. 2-aceto-2-hydroxybutanoate synthase, EC 2.2.1.6
   2-Oxobutanoate + H+ + Pyruvate → (S)-2-Aceto-2-hydroxybutanoate + CO2  (cytosol)
   Genes: WP_009501777.1 and WP_009501778.1

14. Ketol-acid reductoisomerase (2-Acetolactate), EC 1.1.1.86
   (S)-2-Aceto-2-hydroxybutanoate + H+ + NADPH ⇌ (R)-2,3-Dihydroxy-3-methylpentanoate + NADP+  (cytosol)
   Genes: WP_009501779.1

15. Dihydroxy-acid dehydratase (2,3-dihydroxy-3-methylpentanoate), EC 4.2.1.9
   (R)-2,3-Dihydroxy-3-methylpentanoate → (S)-3-Methyl-2-oxopentanoate + H2O  (cytosol)
   Genes: WP_009502266.1

Genes: WP_009501777.1, WP_009501778.1, WP_009502266.1, WP_040625373.1, WP_009501757.1, WP_009501759.1, WP_009501767.1, WP_009502004.1, WP_009501779.1, WP_009501893.1, WP_009502039.1, WP_040625352.1